Fatty acid synthesis in Rubrimonas cliftonensis DSM 15345
Subsystem of EMBL GEMs Rubrimonas cliftonensis DSM 15345, a genome-scale metabolic model of Rubrimonas cliftonensis DSM 15345. It holds 3 reactions and 4 genes.
The model file names no subsystems; reactions are grouped by the subsystem or pathway that their identifiers have in BiGG, VMH, KEGG or MetaCyc, so a group may be only a fragment of its pathway.

1. C180SN
   Acetoacetyl-ACP + 23 H+ + 7 Malonyl-[acyl-carrier protein] + 16 Nicotinamide adenine dinucleotide phosphate - reduced -> 7 Acyl carrier protein + 7 CO2 + 8 H2O + 16 Nicotinamide adenine dinucleotide phosphate + Octadecanoyl-ACP (n-C18:0ACP)  (cytosol)
   Genes: WP_093251264.1 and WP_093253167.1 and WP_093254688.1 and WP_093254744.1

2. Fatty acid biosynthesis (n-C20:0) (FASC200ACP)
   3 H+ + Malonyl-[acyl-carrier protein] + 2 Nicotinamide adenine dinucleotide phosphate - reduced + Octadecanoyl-ACP (n-C18:0ACP) -> Acyl carrier protein + CO2 + H2O + 2 Nicotinamide adenine dinucleotide phosphate + Eicosanoyl-ACP (n-C20:0)  (cytosol)

3. KAS HP2 (KAS_HP2)
   2 H+ + Malonyl-[acyl-carrier protein] + Nicotinamide adenine dinucleotide phosphate - reduced + Palmitoyl-ACP (n-C16:0ACP) -> (R)-3-Hydroxyoctadecanoyl-[acyl-carrier protein] + Acyl carrier protein + CO2 + Nicotinamide adenine dinucleotide phosphate  (cytosol)
   Genes: WP_093251264.1 and WP_093253167.1 and WP_093254688.1 and WP_093254744.1

Genes: WP_093251264.1, WP_093253167.1, WP_093254688.1, WP_093254744.1